Organism: Acidobacterium capsulatum ATCC 51196. Proteins placed by automatic annotation (unreviewed entries).

Sub-pathway: L-homoserine from L-aspartate
Step 1 of 3: aspartate kinase (EC 2.7.2.4). Genes: ACP_1464 (C1F655)
  L-aspartate + ATP = 4-phospho-L-aspartate + ADP [RHEA:23776]
Step 3 of 3: homoserine dehydrogenase (EC 1.1.1.3). Genes: ACP_0317 (C1F9U1)
  L-homoserine + NADP(+) = L-aspartate 4-semialdehyde + NADPH + H(+) [RHEA:15761]

Sub-pathway: L-methionine from L-homocysteine (MetE route)
Step 1 of 1: 5-methyltetrahydropteroyltriglutamate--homocysteine S-methyltransferase (EC 2.1.1.14). Genes: metE (ACP_2931, C1F3Y6)
  5-methyltetrahydropteroyltri-L-glutamate + L-homocysteine = tetrahydropteroyltri-L-glutamate + L-methionine [RHEA:21196]

Sub-pathway: L-methionine from L-homocysteine (MetH route)
Step 1 of 1: methionine synthase (EC 2.1.1.13). Genes: metH (ACP_3337, C1F6A7)
  (6S)-5-methyl-5,6,7,8-tetrahydrofolate + L-homocysteine = (6S)-5,6,7,8-tetrahydrofolate + L-methionine [RHEA:11172]

Pathway: L-methionine biosynthesis via de novo pathway (amino-acid biosynthesis) in Acidobacterium capsulatum ATCC 51196.
